protein > aa activation > methionine-tRNA ligase
Physcomitrium patens, MapMan bin assignment (MapMan 3, cosmoss V1.6)

Identifier: 29.1.10
Parent bin: protein > aa activation

Genes assigned to this bin (2):
- Pp1s107_189V6.1
- Pp1s66_139V6.1
